TRNA-queuosine biosynthesis in Acidihalobacter yilgarnensis

Class: tRNA modification. Proteins placed by automatic annotation (unreviewed entries).

Member: preQ1 synthase (EC 1.7.1.13). Genes: queF (BI364_10640, A0A1D8ITD0)
  7-aminomethyl-7-carbaguanine + 2 NADP(+) = 7-cyano-7-carbaguanine + 2 NADPH + 3 H(+) [RHEA:13409]
Member: tRNA-guanosine(34) preQ1 transglycosylase (EC 2.4.2.29). Genes: tgt (BI364_09925, A0A1D8IP22)
  7-aminomethyl-7-carbaguanine + guanosine(34) in tRNA = 7-aminomethyl-7-carbaguanosine(34) in tRNA + guanine [RHEA:24104]
Member: S-adenosylmethionine:tRNA ribosyltransferase-isomerase (EC 2.4.99.17). Genes: queA (BI364_09930, A0A1D8IPC9)
  7-aminomethyl-7-carbaguanosine(34) in tRNA + S-adenosyl-L-methionine = epoxyqueuosine(34) in tRNA + adenine + L-methionine + 2 H(+) [RHEA:32155]
Member: epoxyqueuosine reductase (EC 1.17.99.6). Genes: queG (BI364_04625, A0A1D8ILP5)
  epoxyqueuosine(34) in tRNA + AH2 = queuosine(34) in tRNA + A + H2O [RHEA:32159]
